Sphingolipid metabolism - Mangrovivirga cuniculi
KEGG pathway fpf00600
Organism: Mangrovivirga cuniculi (Prokaryotes > Bacteria > Bacteroidota > Mangrovivirga)
Projected from a reference pathway through KEGG orthologs, so not all of it need apply to this organism.
Class: Metabolism > Lipid metabolism

Reactions:
- Sulfatide => Galactosylceramide. Sulfatide + H2O <=> Galactosylceramide + Sulfate (R04856, EC 3.1.6.1). Catalysed by arylsulfatase: DCC35_12110, DCC35_12120, DCC35_12125, DCC35_13555.
- Lactosylceramide => Glucosylceramide. Lactosylceramide + H2O <=> Glucosylceramide + D-Galactose (R03355, EC 3.2.1.23). Catalysed by beta-galactosidase: DCC35_09180.
- Gangliotriaosylceramide-II3 sulfate => Lactosylceramide sulfate. Gangliotriaosylceramide-II3 sulfate + H2O <=> Lactosylceramide sulfate + N-Acetyl-D-galactosamine (R12963, EC 3.2.1.52). Catalysed by hexosaminidase: DCC35_07550, DCC35_13525.
- Globoside => alpha-D-Galactosyl-(1->4)-beta-D-galactosyl-(1->4)-beta-D-glucosyl-(1<->1)-ceramide. alpha-D-Galactosyl-(1->4)-beta-D-galactosyl-(1->4)-beta-D-glucosyl-(1<->1)-ceramide + N-Acetyl-D-galactosamine <=> Globoside + H2O (R04184, EC 3.2.1.52). Catalysed by hexosaminidase: DCC35_07550, DCC35_13525.
- N-Acetyl-D-galactosaminyl-(N-acetylneuraminyl)-D-galactosyl-D-glucosylceramide => GM3. N-Acetyl-D-galactosaminyl-(N-acetylneuraminyl)-D-galactosyl-D-glucosylceramide + H2O <=> GM3 + N-Acetyl-D-galactosamine (R04586, EC 3.2.1.52). Catalysed by hexosaminidase: DCC35_07550, DCC35_13525.
- GA2 => Lactosylceramide. GA2 + H2O <=> Lactosylceramide + N-Acetyl-D-galactosamine (R03492, EC 3.2.1.52). Catalysed by hexosaminidase: DCC35_07550, DCC35_13525.
